Organism: Aquilegia oxysepala
Source: MapMan bin assignment (PLAZA 5.0)

Genes assigned to this bin (1):
- Aqoxy5G03493

MapMan bin: Protein biosynthesis > organelle machinery > mitochondrial ribosome > large ribosomal subunit proteome > component mtRPL13
Identifier: 17.7.1.1.12
Parent bin: Protein biosynthesis > organelle machinery > mitochondrial ribosome > large ribosomal subunit proteome
